Organism: Georgenia ruanii. Proteins placed by automatic annotation (unreviewed entries).

Sub-pathway: FMN from riboflavin (ATP route)
Step 1 of 1: riboflavin kinase (EC 2.7.1.26); FAD synthase (EC 2.7.7.2). Genes: GB882_00310 (A0A7J9URE6)
  riboflavin + ATP = FMN + ADP + H(+) [RHEA:14357]
  FMN + ATP + H(+) = FAD + diphosphate [RHEA:17237]

Pathway: FMN biosynthesis (cofactor biosynthesis) in Georgenia ruanii.
